Cysteine and methionine metabolism in unclassified Erysipelotrichaceae (metagenomic species pangenome msp_0837)
Subsystem of Gut microbiome atlas model msp_0837, a genome-scale metabolic model of unclassified Erysipelotrichaceae (metagenomic species pangenome msp_0837). It holds 23 reactions.
The model file names no subsystems; reactions are grouped by the subsystem or pathway that their identifiers have in BiGG, VMH, KEGG or MetaCyc, so a group may be only a fragment of its pathway.

- Acetyl-CoA + L-Serine => CoA + O-Acetyl-L-serine in the cytosol. serine O-acetyltransferase (EC 2.3.1.30), no gene assigned.
- H2S + O-Acetyl-L-serine => Acetate + H+ + L-Cysteine in the cytosol. O3-Acetyl-L-serine acetate-lyase (adding hydrogen sulfide) (EC 2.5.1.47, 2.5.1.65, 4.2.99.8), no gene assigned.
- L-Cysteine + O-Acetyl-L-homoserine <=> Acetate + Cystathionine in the cytosol. O-Acetyl-L-homoserine succinate-lyase (adding cysteine) (EC 2.5.1.49, 4.2.99.9), no gene assigned.
- H2O + L-Cysteine => NH3 + Pyruvate + H2S in the cytosol. L-Cysteine L-homocysteine-lyase (deaminating) (EC 4.1.99.1, 4.4.1.1, 4.4.1.8), no gene assigned.
- H2O + L-Cystine <=> NH3 + Pyruvate + Thiocysteine in the cytosol. L-Cystine Lysteine-lyase (deaminating) (EC 4.4.1.1, 4.4.1.8), no gene assigned.
- H2S + O-Acetyl-L-homoserine => Acetate + H+ + Homocysteine in the cytosol. O-Acetyl-L-homoserine acetate-lyase (adding methanethiol) (EC 2.5.1.49, 4.2.99.8, 4.2.99.10), no gene assigned.
- 5-Methyltetrahydropteroyltri-L-glutamate + Homocysteine => L-Methionine + Tetrahydropteroyltri-L-glutamate in the cytosol. 5-Methyltetrahydropteroyltri-L-glutamate:L-homocysteine (EC 2.1.1.14), no gene assigned.
- H2O + ATP + L-Methionine <=> Phosphate + PPi + S-Adenosyl-L-methionine in the cytosol. ATP:L-methione S-adenosyltransferase (EC 2.5.1.6), no gene assigned.
- S-Adenosyl-L-methionine + DNA cytosine => S-Adenosyl-homocysteine + H+ + DNA 5-methylcytosine in the cytosol. S-Adenosyl-L-methionine:DNA (cytosine-5-)-methyltransferase (EC 2.1.1.37), no gene assigned.
- H2O + S-Adenosyl-homocysteine <=> Adenine + S-Ribosylhomocysteine in the cytosol. S-Adenosyl-L-homocysteine homocysteinylribohydrolase (EC 3.2.2.9), no gene assigned.
- H2O + 5-Methylthioadenosine <=> Adenine + 5-Methylthio-D-ribose in the cytosol. Methylthioadenosine methylthioribohydrolase (EC 3.2.2.16, 3.2.2.9), no gene assigned.
- L-Glutamate + 4-methylthio 2-oxobutyrate <=> 2-Oxoglutarate + L-Methionine in the cytosol. 2-keto-4-methylthiobutyrate transamination (EC 2.6.1.5, 2.6.1.57), no gene assigned.
- 2-Oxoglutarate + L-Cysteine <=> L-Glutamate + Mercaptopyruvate in the cytosol. L-Cysteine:2-oxoglutarate aminotransferase (EC 2.6.1.3, 2.6.1.1), no gene assigned.
- 2-Oxoglutarate + L-Cysteate <=> L-Glutamate + 3-Sulfopyruvate in the cytosol. L-Cysteate:2-oxoglutarate aminotransferase (EC 2.6.1.1), no gene assigned.
- L-Glutamate + 3-Sulfinopyruvate => 2-Oxoglutarate + 3-Sulfinoalanine in the cytosol. 3-Sulfino-L-alanine:2-oxoglutarate aminotransferase (EC 2.6.1.1), no gene assigned.
- NADH + H+ + 3-Sulfopyruvate => NAD + (2R)-3-Sulfolactate in the cytosol. (R)-2-hydroxyacid:NAD+ oxidoreductase (EC 1.1.1.272), no gene assigned.
- O2 + L-Cysteine => H+ + 3-Sulfinoalanine in the cytosol. L-Cysteine:oxygen oxidoreductase (EC 1.13.11.20), no gene assigned.
- L-Serine <=> H2O + Dehydroalanine in the cytosol. L-Serine hydro-lyase (deaminating) (EC 4.3.1.17), no gene assigned.
- Putrescine + S-Adenosylmethioninamine => H+ + 5-Methylthioadenosine + Spermidine in the cytosol. S-Adenosylmethioninamine:putrescine 3-aminopropyltransferase (EC 2.5.1.16), no gene assigned.
- Spermidine + S-Adenosylmethioninamine => H+ + 5-Methylthioadenosine + Spermine in the cytosol. S-Adenosylmethioninamine:putrescine 3-aminopropyltransferase (EC 2.5.1.16, 2.5.1.22), no gene assigned.
- L-Methionine S-oxide + trdrd => H2O + L-Methionine + trdox in the cytosol. L-methionine:oxidized-thioredoxin S-oxidoreductase (EC 1.8.4.13, 1.8.4.14), no gene assigned.
- H2S2O3 + O-Acetyl-L-homoserine + trdrd => Acetate + Sulfite + Homocysteine + trdox in the cytosol. O-Acetyl-L-homoserine acetate-lyase (adding methanethiol) (EC 2.5.1.49), no gene assigned.
- H2O + L-Cysteate => NH3 + Pyruvate + Sulfite in the cytosol. L-cysteate bisulfite-lyase (deaminating) (EC 4.4.1.25), no gene assigned.